EMBL GEMs Novosphingobium pentaromativorans US6 1, a genome-scale metabolic model of Novosphingobium pentaromativorans US6 1: subsystems with one or two reactions
The model file names no subsystems; reactions are grouped by the subsystem or pathway that their identifiers have in BiGG, VMH, KEGG or MetaCyc, so a group may be only a fragment of its pathway.

- Coenzyme A + 3-Oxoadipyl-CoA -> Acetyl-CoA + Succinyl-CoA in the cytosol. 3-oxoadipyl-CoA thiolase (EC 2.3.1.174), encoded by WP_007014857.1 or WP_039858233.1.
Subsystem: Benzoate degradation

- 4-Aminobutanal + H2O + Nicotinamide adenine dinucleotide phosphate -> 4-Aminobutanoate + 2 H+ + Nicotinamide adenine dinucleotide phosphate - reduced in the cytosol. 4-Aminobutyraldehyde:NAD+ oxidoreductase (EC 1.2.1.3), encoded by WP_007015988.1.
Subsystem: Urea cycle and metabolism of amino groups

- ATP + Coenzyme A + Propionate (n-C3:0) -> AMP + Propanoyl-CoA + Diphosphate in the cytosol. Acetyl-CoA synthase (propionate) (EC 6.2.1.17), encoded by WP_007015246.1 or WP_052117803.1.
- Coenzyme A + Nicotinamide adenine dinucleotide + (S)-Methylmalonate semialdehyde -> CO2 + Nicotinamide adenine dinucleotide - reduced + Propanoyl-CoA in the cytosol. (S)-Methylmalonate semialdehyde:NAD+ oxidoreductase (CoA-propanoylating) (EC 1.2.1.27), no gene assigned.
Subsystem: Propanoate metabolism

- DAMP + DATP <-> 2 DADP in the cytosol. Adenylate kinase (d form), encoded by WP_007011849.1.
- ATP + H+ + Sulfate -> Adenosine 5'-phosphosulfate + Diphosphate in the cytosol. Sulfate adenylyltransferase (EC 2.7.7.4), encoded by WP_007014954.1 and WP_007014955.1.
Subsystem: Nucleotides

- 5-amino-1-(5-phospho-D-ribosyl)imidazole + H2O -> 4-Amino-5-hydroxymethyl-2-methylpyrimidine + Glycolaldehyde + 0.5 O2 + Phosphate in the cytosol. 4 amino 5 hydroxymethyl 2 methylpyrimidine synthetase, encoded by WP_007011971.1.
Subsystem: Coenzymes and prosthetic groups

- 5-amino-1-(5-phospho-D-ribosyl)imidazole + ATP + CO2 + H2O -> 5-amino-1-(5-phospho-D-ribosyl)imidazole-4-carboxylate + ADP + 2 H+ + Phosphate in the cytosol. Phosphoribosylaminoimidazole carboxylase  ATP dependent, encoded by WP_007012682.1 and WP_007012683.1.
Subsystem: Purine metabolism (De novo)

- 5-amino-1-(5-phospho-D-ribosyl)imidazole + CO2 <-> 5-amino-1-(5-phospho-D-ribosyl)imidazole-4-carboxylate + H+ in the cytosol. Phosphoribosylaminoimidazole carboxylase (EC 4.1.1.21), encoded by WP_007012682.1 and WP_007012683.1.
Subsystem: IMP Biosynthesis

- D-Glyceraldehyde + H+ + Nicotinamide adenine dinucleotide phosphate - reduced -> Glycerol + Nicotinamide adenine dinucleotide phosphate in the cytosol. Alcohol dehydrogenase  glycerol  NADP (EC 1.1.1.72), encoded by WP_007014621.1 or WP_038575657.1.
- D-Glyceraldehyde + H2O + Nicotinamide adenine dinucleotide -> (R)-Glycerate + 2 H+ + Nicotinamide adenine dinucleotide - reduced in the cytosol. D-Glyceraldehyde dehydrogenase (EC 1.2.1.3), encoded by WP_007012504.1 or WP_007015988.1.
Subsystem: Glycerolipid metabolism

- Hydrogen peroxide + Methanol -> Formaldehyde + 2 H2O in the cytosol. Peroxidase (multiple substrates) (EC 1.11.1.7), encoded by WP_007014521.1.
- Formaldehyde + H2O + Nicotinamide adenine dinucleotide -> Formate + 2 H+ + Nicotinamide adenine dinucleotide - reduced in the cytosol. Aldehyde dehydrogenase  formaldehyde  NAD (EC 1.2.1.46), encoded by WP_007012504.1 or WP_007014309.1.
Subsystem: Redox Metabolism

- Betaine aldehyde + H2O + Nicotinamide adenine dinucleotide -> Glycine betaine + 2 H+ + Nicotinamide adenine dinucleotide - reduced in the cytosol. Betaine-aldehyde dehydrogenase (EC 1.2.1.8), encoded by WP_007012994.1 or WP_007013253.1 or WP_007015342.1 or WP_007015988.1.
Subsystem: Glycine, serine and threonine metabolism

- Betaine aldehyde + H2O + Nicotinamide adenine dinucleotide phosphate -> Glycine betaine + 2 H+ + Nicotinamide adenine dinucleotide phosphate - reduced in the cytosol. Betaine-aldehyde dehydrogenase (EC 1.2.1.8), encoded by WP_007012994.1 or WP_007013253.1 or WP_007015342.1.
- H2O + Choline sulfate -> Choline + H+ + Sulfate in the cytosol. CHOLINE-SULFATASE-RXN (EC 3.1.6.6), encoded by WP_007014088.1.
Subsystem: Alternate Carbon and Nitrogen source, Amines and Polyamines Metabolism

- Phosphate + Cellobiose <-> D-Glucose 1-phosphate + D-Glucose in the cytosol. Cellobiose phosphorylase (EC 2.4.1.20), encoded by WP_007013895.1.
Subsystem: Cellulose Metabolism

- DCMP + H+ + H2O <-> DUMP + Ammonium in the cytosol. DCMP deaminase (EC 3.5.4.12), encoded by WP_007013998.1.
- CTP + H+ + H2O -> Ammonium + UTP in the cytosol. DCTP deaminase (EC 3.5.4.13), encoded by WP_007013018.1.
Subsystem: Pyrimidine metabolism

- ATP + Deoxyguanosine -> ADP + DGMP + H+ in the cytosol. Deoxyguanosine kinase (EC 2.7.1.113, 2.7.1.145, 2.7.1.74), no gene assigned.
Subsystem: Purine metabolism

- Dihydroneopterin -> Glycolaldehyde + 2 Amino 4 hydroxy 6 hydroxymethyl 7 8 dihydropteridine in the cytosol. Dihydroneopterin aldolase, no gene assigned.
- 4-Aminobenzoate + 2 Amino 4 hydroxy 6 hydroxymethyl 7 8 dihydropteridine -> Dihydropteroate + H2O in the cytosol. Dihydropteroate synthase, encoded by WP_007015023.1.
Subsystem: Folate biosynthesis

- (S)-Dihydroorotate + Menaquinone 6 <-> Orotate + Menaquinol 6 in the cytosol. DHORD3 (EC 1.3.3.1), encoded by WP_007012549.1.
Subsystem: UTP/CTP de novo Synthesis

- Coenzyme A + 2 H2O + 1,2-Dihydroxy-1,2-dihydrophenylacetyl-CoA -> (3S)-3-Hydroxyadipyl-CoA + Acetyl-CoA + H+ + H2 in the cytosol. 1,2-Dihydroxy-1,2-dihydrophenylacetyl-CoA Hydratase/Isomerase/Ketothiolase complex, encoded by WP_007014715.1 and WP_007014716.1 and WP_039858233.1.
Subsystem: Phenylacetyl-CoA pathway

- FMN + H+ + Nicotinamide adenine dinucleotide phosphate - reduced -> Nicotinamide adenine dinucleotide phosphate + Flavin mononucleotide reduced in the cytosol. FMN reductase  NADPH dependent, no gene assigned.
- 2 H+ [cytosol] + Nitrate [cytosol] + Menaquinol 7 [cytosol] -> H2O [cytosol] + Nitrite [cytosol] + 2 H+ [extracellular space] + Menaquinone 7 [cytosol]. Nitrate reductase, no gene assigned.
Subsystem: Membrane bioenergetics

- H+ + Nicotinamide adenine dinucleotide phosphate + 2 Reduced ferredoxin <-> Nicotinamide adenine dinucleotide phosphate - reduced + 2 Oxidized ferredoxin in the cytosol. Ferredoxin---NADP+ reductase (EC 1.18.1.2), no gene assigned.
- H+ + Nicotinamide adenine dinucleotide phosphate - reduced + 0.5 O2 -> H2O + Nicotinamide adenine dinucleotide phosphate in the cytosol. Mehler reaction (EC 1.6.3.2), encoded by WP_007011333.1.
Subsystem: Photosynthesis

- Nicotinamide adenine dinucleotide phosphate + Reduced ferredoxin <-> H+ + Nicotinamide adenine dinucleotide phosphate - reduced + Oxidized ferredoxin in the cytosol. FRDO (EC 1.18.1.2), encoded by WP_007014774.1 and WP_038576765.1.
Subsystem: Respiratory chain

- 5 L Glutamyl L alanine -> L-Alanine + 5-Oxoproline in the cytosol. GGLUCT2, no gene assigned.
Subsystem: Membrane Metabolism

- 3 H2O + Beta-1,3/1,4-glucan (Barley, n=4, Glc beta1->3,4 Glc) -> 4 D-Glucose in the cytosol. Glucan hydrolysis by beta-1,4- and beta-1,3 glucosidase, encoded by WP_081473891.1 or WP_081474030.1.
- 5 H2O + Beta-1,3/1,4-glucan (Barley, n=6, Glc beta1->3,4 Glc) -> 6 D-Glucose in the cytosol. Glucan hydrolysis by beta-1,4- and beta-1,3 glucosidase, encoded by WP_081473891.1 or WP_081474030.1.
Subsystem: Glucan Metabolism

- 2 Reduced glutathione + Hydrogen peroxide -> Oxidized glutathione + 2 H2O in the cytosol. Glutathione peridoxase (EC 1.11.1.9), encoded by WP_007012456.1 or WP_007014785.1.
- ATP + 2 H2O + 5-Oxoproline -> ADP + L-Glutamate + H+ + Phosphate in the cytosol. 5-Oxoproline amidohydrolase (ATP-hydrolysing) (ir) (EC 3.5.2.9), encoded by WP_007012739.1.
Subsystem: Glutathione metabolism

- Hydroxymethylglutaryl CoA -> Acetoacetate + Acetyl-CoA in the cytosol. Hydroxymethylglutaryl-CoA lyase (EC 4.1.3.4), encoded by WP_007014335.1.
Subsystem: Terpenoid backbone biosynthesis

- Potassium [cytosol] + H+ [extracellular space] -> H+ [cytosol] + Potassium [extracellular space]. Potassium transport out via proton antiport, encoded by WP_007015582.1 or WP_007015586.1 or WP_039858646.1 or WP_041565056.1.
Subsystem: Channel-type facilitator

- H2O + Laminaribiose -> 2 D-Glucose in the cytosol. Laminaribiase, encoded by WP_081473891.1 or WP_081474030.1.
Subsystem: Laminarine Metabolism

- GTP + H+ + D-Mannose 1-phosphate -> GDP-D-mannose + Diphosphate in the cytosol. Mannose 1 phosphate guanylyltransferase (EC 2.7.7.13), encoded by WP_007014892.1.
- H+ [extracellular space] + L-Rhamnose [extracellular space] -> H+ [cytosol] + L-Rhamnose [cytosol]. L-rhamnose transport via proton symport, encoded by WP_007014551.1.
Subsystem: Fructose and mannose metabolism

- 2-C-methyl-D-erythritol 2,4-cyclodiphosphate + H+ -> 1-hydroxy-2-methyl-2-(E)-butenyl 4-diphosphate + H2O in the cytosol. 2C-methyl-D-erythritol 2,4 cyclodiphosphate dehydratase, encoded by WP_007012479.1.
Subsystem: Polyprenyl Metabolism

- D-Glucose 6-phosphate -> 1D-myo-Inositol 1-phosphate in the cytosol. Myo Inositol 1 phosphate synthase (EC 5.5.1.4), no gene assigned.
Subsystem: Inositol phosphate metabolism

- Coenzyme A + Nicotinamide adenine dinucleotide + Propanal <-> H+ + Nicotinamide adenine dinucleotide - reduced + Propanoyl-CoA in the cytosol. Methylmalonate-semialdehyde dehydrogenase (propanol) (EC 1.2.1.87), encoded by WP_007013199.1.
Subsystem: 1 2 Propanediol Catabolism

- Coenzyme A + Malonate semialdehyde + Nicotinamide adenine dinucleotide -> Acetyl-CoA + CO2 + Nicotinamide adenine dinucleotide - reduced in the cytosol. Methylmalonate-semialdehyde dehydrogenase (malonic semialdehyde) (EC 1.2.1.27), encoded by WP_007013199.1.
Subsystem: Inositol Metabolism

- 3 H+ [cytosol] + Nicotinamide adenine dinucleotide - reduced [cytosol] + Ubiquinone [cytosol] -> Nicotinamide adenine dinucleotide [cytosol] + 2 H+ [extracellular space] + Ubiquinol [cytosol]. NADH dehydrogenase, encoded by WP_007012592.1.
Subsystem: Energy Metabolism

- H+ + Ammonia <-> Ammonium in the cytosol. Ammomnium proton dissociation, spontaneous (no gene).
Subsystem: Other

- ATP + H2O -> ADP + H+ + Phosphate in the cytosol. Nucleoside-triphosphatase (ATP) (EC 3.6.4.9), encoded by WP_007015263.1 or WP_038576092.1.
- ATP + H2O -> ADP + H+ + Phosphate in the cytosol. ATP maintenance requirement (EC 3.6.1.15, 3.6.1.3, 3.6.1.5), spontaneous (no gene).
Subsystem: Biomass and maintenance functions

- H+ + Pyruvate + Lipoamide -> CO2 + S-Acetyldihydrolipoamide in the cytosol. Pyruvate dehydrogenase (lipoamide) (EC 1.2.4.1), no gene assigned.
- Coenzyme A + S-Acetyldihydrolipoamide <-> Acetyl-CoA + Dihydrolipoamide in the cytosol. Pyruvate dehydrogenase (dihydrolipoamide) reversible (EC 2.3.1.12), encoded by WP_007010989.1 or WP_052117859.1.
Subsystem: Gluconeogenesis

- H2 + O2 + Phenylacetyl-CoA -> 1,2-Dihydroxy-1,2-dihydrophenylacetyl-CoA in the cytosol. Phenylacetyl-CoA oxygenase/reductase, no gene assigned.
Subsystem: Phenylalanine metabolism

- ATP + Diphosphate -> ADP + Inorganic triphosphate in the cytosol. Polyphosphate kinase, encoded by WP_007012087.1 or WP_081474002.1.
- ATP + Phosphate -> ADP + Diphosphate in the cytosol. Polyphosphate kinase, encoded by WP_081474002.1.
Subsystem: Respiration

- H2O + Raffinose -> D-Fructose + Melibiose in the periplasm. Raffinose hydrolase (EC 3.2.1.26), no gene assigned.
Subsystem: Alternate Carbon source

- H+ + Nicotinamide adenine dinucleotide phosphate - reduced + Succinyl-CoA <-> Coenzyme A + Nicotinamide adenine dinucleotide phosphate + Succinic semialdehyde in the cytosol. Succinyl-coA reductase (NADPH) (EC 1.2.1.76), encoded by WP_007012440.1.
Subsystem: Oxidoreduction of electron transfer metabolites

- ATP [cytosol] + H2O [cytosol] + Sucrose [extracellular space] -> ADP [cytosol] + H+ [cytosol] + Phosphate [cytosol] + Sucrose [cytosol]. Sucrose transport in via ABC transport, no gene assigned.
Subsystem: SUC transport

- Hydrogen peroxide + Reduced thioredoxin -> 2 H2O + Oxidized thioredoxin in the cytosol. Hydrogen peroxide reductase (thioredoxin) (EC 1.11.1.16), encoded by WP_007012456.1 or (WP_007012781.1 and WP_007014895.1).
Subsystem: Cofactor and Prosthetic Group Metabolism

- 2-Oxoglutarate + L-Tryptophan <-> L-Glutamate + Indolepyruvate in the cytosol. Tryptophan transaminase (EC 2.6.1.27), encoded by WP_007014179.1 or WP_007014295.1 or WP_052118006.1.
Subsystem: Tryptophan metabolism

- 2 H+ + H2O + Urea -> CO2 + 2 Ammonium in the cytosol. Urease (EC 3.5.1.5), encoded by WP_007014511.1 and WP_007014512.1 and WP_007014513.1.
Subsystem: UREA CYCLE